Pathway: Tryptophan metabolism - Tritonibacter scottomollicae
KEGG pathway tsco00380
Organism: Tritonibacter scottomollicae (Prokaryotes > Bacteria > Alphaproteobacteria > Tritonibacter)
Derived from the reference map by orthology, which does not show that the pathway is active here.
Class: Metabolism > Amino acid metabolism

Reactions:
L-Tryptophan => L-Formylkynurenine. L-Tryptophan + Oxygen <=> L-Formylkynurenine (R00678, EC 1.13.11.11). Catalysed by tryptophan 2,3-dioxygenase: R1T40_10730.
3-Hydroxy-L-kynurenine => 3-Hydroxyanthranilate. 3-Hydroxy-L-kynurenine + H2O <=> 3-Hydroxyanthranilate + L-Alanine (R02668, EC 3.7.1.3). Catalysed by kynureninase: R1T40_03585, kynU (R1T40_10725), kynU (R1T40_19650), kynU (R1T40_21725).
3-Hydroxyanthranilate => 2-Amino-3-carboxymuconate semialdehyde. 3-Hydroxyanthranilate + Oxygen <=> 2-Amino-3-carboxymuconate semialdehyde (R02665, EC 1.13.11.6). Catalysed by 3-hydroxyanthranilate 3,4-dioxygenase: R1T40_19665, R1T40_21710.
5-Hydroxy-L-tryptophan => Serotonin. 5-Hydroxy-L-tryptophan <=> Serotonin + CO2 (R02701, EC 4.1.1.28). Catalysed by aromatic-L-amino-acid/L-tryptophan decarboxylase: R1T40_07880, R1T40_17590.
L-Tryptophan => Tryptamine. L-Tryptophan <=> Tryptamine + CO2 (R00685, EC 4.1.1.105, 4.1.1.28). Catalysed by aromatic-L-amino-acid/L-tryptophan decarboxylase: R1T40_07880, R1T40_17590.
3-Hydroxyanthranilate => Cinnavalininate. 2 3-Hydroxyanthranilate + 4 Oxygen <=> Cinnavalininate + 2 Superoxide + 2 Hydrogen peroxide + 2 H+ (R02670, EC 1.11.1.21). Catalysed by catalase-peroxidase: katG (R1T40_17115).
Indole-3-acetaldehyde => Indole-3-acetate. Indole-3-acetaldehyde + NAD+ + H2O <=> Indole-3-acetate + NADH + H+ (R02678, EC 1.2.1.3). Catalysed by aldehyde dehydrogenase (NAD+): R1T40_01710, R1T40_15150, R1T40_15260, R1T40_17205, R1T40_21625.
(Indol-3-yl)acetamide => Indole-3-acetate. (Indol-3-yl)acetamide + H2O <=> Indole-3-acetate + Ammonia (R03096, EC 3.5.1.4). Catalysed by amidase: R1T40_03870, R1T40_07535.
3-Indoleacetonitrile => (Indol-3-yl)acetamide. (Indol-3-yl)acetamide <=> 3-Indoleacetonitrile + H2O (R04020, EC 4.2.1.84). Catalysed by nitrile hydratase subunit alpha: nthA (R1T40_08930); nitrile hydratase subunit beta: nthB (R1T40_08925).
L-Formylkynurenine => Formylanthranilate. L-Formylkynurenine + H2O <=> Formylanthranilate + L-Alanine (R03936, EC 3.7.1.3). Catalysed by kynureninase: R1T40_03585, kynU.
L-Kynurenine => Anthranilate. L-Kynurenine + H2O <=> Anthranilate + L-Alanine (R00987, EC 3.7.1.3). Catalysed by kynureninase: R1T40_03585, kynU.
2-Oxoadipate => Glutaryl-CoA. 2-Oxoadipate + CoA + NAD+ <=> Glutaryl-CoA + CO2 + NADH + H+ (R01933, EC 1.2.1.-). Catalysed by dihydrolipoyl dehydrogenase: lpdA (R1T40_06395), lpdA (R1T40_12790); 2-oxoglutarate dehydrogenase E2 component (dihydrolipoamide succinyltransferase): odhB (R1T40_12775).
Glutaryl-CoA => Crotonoyl-CoA. Glutaryl-CoA + Electron-transferring flavoprotein <=> Crotonoyl-CoA + Reduced electron-transferring flavoprotein + CO2 (R02488, EC 1.3.8.6). Catalysed by glutaryl-CoA dehydrogenase: R1T40_05690.
Crotonoyl-CoA => (S)-3-Hydroxybutanoyl-CoA. (S)-3-Hydroxybutanoyl-CoA <=> Crotonoyl-CoA + H2O (R03026, EC 4.2.1.17). Catalysed by 3-hydroxyacyl-CoA dehydrogenase / enoyl-CoA hydratase / 3-hydroxybutyryl-CoA epimerase: R1T40_07460.
(S)-3-Hydroxybutanoyl-CoA => Acetoacetyl-CoA. (S)-3-Hydroxybutanoyl-CoA + NAD+ <=> Acetoacetyl-CoA + NADH + H+ (R01975, EC 1.1.1.35). Catalysed by 3-hydroxyacyl-CoA dehydrogenase / enoyl-CoA hydratase / 3-hydroxybutyryl-CoA epimerase: R1T40_07460.
Acetoacetyl-CoA => Acetyl-CoA. 2 Acetyl-CoA <=> CoA + Acetoacetyl-CoA (R00238, EC 2.3.1.9). Catalysed by acetyl-CoA C-acetyltransferase: R1T40_07450, R1T40_12865, R1T40_15315, R1T40_16775, R1T40_17120.
5-Hydroxykynurenine => 5-Hydroxykynurenamine. 5-Hydroxykynurenamine + CO2 <=> 5-Hydroxykynurenine (R04909, EC 4.1.1.28). Catalysed by aromatic-L-amino-acid/L-tryptophan decarboxylase: R1T40_07880, R1T40_17590.
5-Hydroxyindoleacetaldehyde => 5-Hydroxyindoleacetate. 5-Hydroxyindoleacetaldehyde + NAD+ + H2O <=> 5-Hydroxyindoleacetate + H+ + NADH (R04903, EC 1.2.1.3). Catalysed by aldehyde dehydrogenase (NAD+): R1T40_01710, R1T40_15150, R1T40_15260, R1T40_17205, R1T40_21625.
